A KEGG organism pathway
Organism: Arvicola amphibius (Eurasian water vole) (Eukaryotes > Animals > Mammals > Rodents)
Projected from a reference pathway through KEGG orthologs, so not all of it need apply to this organism.

[Interactions and regulation (reference wiring, genes placed by orthology)]
* Endoxifen inhibits Esr1/Esr2.
* Fulvestrant (JAN/USP/INN) inhibits Esr1/Esr2.
* Estradiol-17beta has lost its interaction with Esr1/Esr2.
* Esr1/Esr2 binds Med1/Carm1.
* Estradiol-17beta activates Gper1.
* Gper1 activates Gnas/119814944 [GNAS].
* Gnas/119814944 [GNAS] activates Src and Adcy1 group (Adcy1, Adcy2, Adcy3, Adcy4, Adcy5, Adcy6, Adcy7, Adcy8, Adcy9).
* Src activates Mmp2/Mmp9.
* Mmp2/Mmp9 activates Hbegf.
* Hbegf activates Hbegf.
* Hbegf activates Egfr.
* Egfr activates Shc1 group (Shc1, Shc2, Shc3, Shc4) and Pik3cb group (Pik3cb, Pik3cd, Pik3ca, Pik3r1, Pik3r2, 119817743 [PIK3R1_2_3]).
* Shc1 group activates Grb2.
* Grb2 activates Sos1/Sos2.
* Sos1/Sos2 activates Hras group (Hras, Kras, Nras, 119804230 [KRAS]).
* Hras group activates Araf group (Araf, Braf, Raf1, 119805902 [RAF1]).
* Araf group activates Map2k1/Map2k2 by phosphorylation.
* Map2k1/Map2k2 activates Mapk3/Mapk1 by phosphorylation.
* Mapk3/Mapk1 activates Jun and Fos by phosphorylation.
* Pik3cb group indirectly activates Akt1/Akt2/Akt3.
* Akt1/Akt2/Akt3 indirectly activates Mtor.
* Mtor activates Rps6kb1/Rps6kb2.
* Rps6kb1/Rps6kb2 activates Med1/Carm1, Esr1/Esr2 and Fos/Jun/Sp1 by phosphorylation.
* Med1/Carm1 binds Fos/Jun/Sp1.
* Adcy1 group activates 3',5'-Cyclic AMP.
* 3',5'-Cyclic AMP activates Prkacb/Prkaca.
* Prkacb/Prkaca inhibits Araf group by phosphorylation.
* Prkacb/Prkaca activates Esr1/Esr2, Med1/Carm1, Fos/Jun/Sp1 and Rps6kb1/Rps6kb2 by phosphorylation.
* Esr1/Esr2 binds Ncor1.
* Igf1 activates Igf1r.
* Igf1r activates Shc1 group and Pik3cb group.
* Gper1 binds Ptk2 and Src.
* Ptk2 binds Src.
* Ptk2 activates Pik3cb group.
* Tamoxifen (INN) activates Gper1.
* Erbb2 activates Shc1 group and Pik3cb group.
* Med1/Carm1 binds Src.
* Src activates Esr1/Esr2, Med1/Carm1 and Fos/Jun/Sp1 by phosphorylation.
* Mapk11 group (Mapk11, Mapk12, Mapk13, Mapk14) activates Esr1/Esr2, Med1/Carm1 and Fos/Jun/Sp1 by phosphorylation.
* Jag1/Jag2 activates Notch1 group (Notch1, Notch2, Notch3, Notch4).
* Bcl2 inhibits Bax, Bad and Bik.
* Mapk9/Mapk10/Mapk8 activates Esr1/Esr2, Med1/Carm1 and Fos/Jun/Sp1 by phosphorylation.
* Mdm2 inhibits Tp53/119818608 [TP53].
* Tp53/119818608 [TP53] activates 119817628 [CDKN2A], Cdkn2c, Cdkn1a and Cdkn1b.
* Cdkn1a inhibits Cdk4.
* Cdk4 inhibits Rb1.
* Rb1 inhibits E2f1/E2f2/E2f3.
* 119817628 [CDKN2A] inhibits Cdk4.
* Cdkn1b inhibits Cdk4.
* Cdkn2c inhibits Cdk4.
* Ccnd1 activates Cdk4.
* Dll4/Dll1/Dll3 activates Notch1 group.

[Genes]
* Pik3cb (119810503): phosphatidylinositol 4,5-bisphosphate 3-kinase catalytic subunit beta isoform isoform X1 [K00922; EC 2.7.1.153]
* Pik3cd (119816315): phosphatidylinositol 4,5-bisphosphate 3-kinase catalytic subunit delta isoform isoform X1 [K00922; EC 2.7.1.153]
* Pik3ca (119826317): LOW QUALITY PROTEIN: phosphatidylinositol 4,5-bisphosphate 3-kinase catalytic subunit alpha isoform [K00922; EC 2.7.1.153]
* Mmp2 (119802075): 72 kDa type IV collagenase isoform X1 [K01398; EC 3.4.24.24]
* Mmp9 (119815014): matrix metalloproteinase-9 [K01403; EC 3.4.24.35]
* Cdk4 (119803317): cyclin-dependent kinase 4 [K02089; EC 2.7.11.22]
* Bad (119820525): bcl2-associated agonist of cell death isoform X1 [K02158]
* Bax (119802627): apoptosis regulator BAX isoform X1 [K02159]
* Bcl2 (119827718): apoptosis regulator Bcl-2 [K02161]
* Notch1 (119819233): neurogenic locus notch homolog protein 1 [K02599]
* Pik3r1 (119808979): phosphatidylinositol 3-kinase regulatory subunit alpha isoform X1 [K02649]
* Pik3r2 (119812102): phosphatidylinositol 3-kinase regulatory subunit beta [K02649]
* 119817743: phosphoinositide-3-kinase regulatory subunit alpha/beta/delta [K02649]
* Hras (119800249): GTPase HRas isoform X1 [K02833]
* Sos1 (119806329): LOW QUALITY PROTEIN: son of sevenless homolog 1 [K03099]
* Sos2 (119818434): son of sevenless homolog 2 isoform X1 [K03099]
* Gper1 (119824463): G-protein coupled estrogen receptor 1 [K04246]
* Prkacb (119800975): LOW QUALITY PROTEIN: cAMP-dependent protein kinase catalytic subunit beta [K04345; EC 2.7.11.11]
* Prkaca (119802004): cAMP-dependent protein kinase catalytic subunit alpha [K04345; EC 2.7.11.11]
* Egfr (119812357): epidermal growth factor receptor isoform X1 [K04361; EC 2.7.10.1]
* Grb2 (119813014): growth factor receptor-bound protein 2 [K04364]
* Braf (119806667): LOW QUALITY PROTEIN: serine/threonine-protein kinase B-raf [K04365; EC 2.7.11.1]
* 119805902: RAF proto-oncogene serine/threonine-protein kinase [K04366; EC 2.7.11.1]
* Raf1 (119808272): RAF proto-oncogene serine/threonine-protein kinase isoform X1 [K04366; EC 2.7.11.1]
* Map2k1 (119809903): dual specificity mitogen-activated protein kinase kinase 1 [K04368; EC 2.7.12.2]
* Map2k2 (119827491): dual specificity mitogen-activated protein kinase kinase 2 [K04369; EC 2.7.12.2]
* Mapk3 (119813356): mitogen-activated protein kinase 3 [K04371; EC 2.7.11.24]
* Mapk1 (119824680): mitogen-activated protein kinase 1 [K04371; EC 2.7.11.24]
* Fos (119819161): proto-oncogene c-Fos [K04379]
* Mapk9 (119811270): LOW QUALITY PROTEIN: mitogen-activated protein kinase 9 [K04440; EC 2.7.11.24]
* Mapk10 (119813574): mitogen-activated protein kinase 10 [K04440; EC 2.7.11.24]
* Mapk8 (119827427): mitogen-activated protein kinase 8 isoform X1 [K04440; EC 2.7.11.24]
* Mapk11 (119822988): mitogen-activated protein kinase 11 [K04441; EC 2.7.11.24]
* Mapk12 (119823276): mitogen-activated protein kinase 12 [K04441; EC 2.7.11.24]
* Mapk13 (119823839): mitogen-activated protein kinase 13 isoform X1 [K04441; EC 2.7.11.24]
* Mapk14 (119823840): mitogen-activated protein kinase 14 isoform X1 [K04441; EC 2.7.11.24]
* Jun (119816694): transcription factor AP-1 [K04448]
* Tp53 (119813419): cellular tumor antigen p53 [K04451]
* 119818608: cellular tumor antigen p53-like [K04451]
* Akt1 (119818643): RAC-alpha serine/threonine-protein kinase isoform X1 [K04456; EC 2.7.11.1]
* Akt2 (119820487): RAC-beta serine/threonine-protein kinase [K04456; EC 2.7.11.1]
* Akt3 (119827246): RAC-gamma serine/threonine-protein kinase isoform X1 [K04456; EC 2.7.11.1]
* Ccnd1 (119827335): G1/S-specific cyclin-D1 [K04503]
* Gnas (119814107): guanine nucleotide-binding protein G(s) subunit alpha isoforms XLas isoform X1 [K04632]
* 119814944: guanine nucleotide-binding protein G(s) subunit alpha [K04632]
* Ncor1 (119811147): nuclear receptor corepressor 1 isoform X1 [K04650]
* Sp1 (119823260): transcription factor Sp1 isoform X1 [K04684]
* Rps6kb1 (119813254): ribosomal protein S6 kinase beta-1 isoform X1 [K04688; EC 2.7.11.1]
* Rps6kb2 (119814876): ribosomal protein S6 kinase beta-2 isoform X1 [K04688; EC 2.7.11.1]
* Erbb2 (119811725): receptor tyrosine-protein kinase erbB-2 [K05083; EC 2.7.10.1]
* Igf1r (119802616): insulin-like growth factor 1 receptor [K05087; EC 2.7.10.1]
* Igf1 (119803277): insulin-like growth factor I isoform X1 [K05459]
* Abcb11 (119818473): ATP-binding cassette, subfamily B (MDR/TAP), member 11 [K05664]
* Src (119814345): proto-oncogene tyrosine-protein kinase Src [K05704; EC 2.7.10.2]
* Ptk2 (119823930): focal adhesion kinase 1 isoform X1 [K05725; EC 2.7.10.2]
* Carm1 (119809130): histone-arginine methyltransferase CARM1 isoform X1 [K05931; EC 2.1.1.319]
* Dll4 (119814509): delta [K06051]
* Dll1 (119821414): delta [K06051]
* Dll3 (119821867): delta [K06051]
* Jag1 (119815184): LOW QUALITY PROTEIN: protein jagged-1 [K06052]
* Shc1 (119800744): SHC-transforming protein 1 isoform X1 [K06279]
* Rb1 (119800094): retinoblastoma-associated protein [K06618]
* E2f3 (119817711): transcription factor E2F3 isoform X1 [K06620]
* 119817628: cyclin-dependent kinase inhibitor 2A [K06621]
* Cdkn2c (119817951): cyclin-dependent kinase 4 inhibitor C [K06622]
* Cdkn1b (119807071): cyclin-dependent kinase inhibitor 1B [K06624]
* Cdkn1a (119823049): cyclin-dependent kinase inhibitor 1 [K06625]
* Mdm2 (119803501): E3 ubiquitin-protein ligase Mdm2 [K06643; EC 2.3.2.27]
* Mtor (119816408): serine/threonine-protein kinase mTOR [K07203; EC 2.7.11.1]
* 119804230: GTPase KRas [K07827]
* Kras (119806318): GTPase KRas isoform X1 [K07827]
* Nras (119801497): GTPase NRas [K07828]
* Adcy1 (119800365): adenylate cyclase type 1 [K08041; EC 4.6.1.1]
* Adcy2 (119809754): adenylate cyclase type 2 [K08042; EC 4.6.1.1]
* Adcy3 (119807554): adenylate cyclase type 3 isoform X1 [K08043; EC 4.6.1.1]
* Adcy4 (119800380): adenylate cyclase type 4 [K08044; EC 4.6.1.1]
* Adcy5 (119824190): adenylate cyclase type 5 [K08045; EC 4.6.1.1]
* Adcy6 (119822579): adenylate cyclase type 6 isoform X1 [K08046; EC 4.6.1.1]
* Adcy7 (119801694): adenylate cyclase type 7 isoform X1 [K08047; EC 4.6.1.1]
* Adcy8 (119823121): adenylate cyclase type 8 isoform X1 [K08048; EC 4.6.1.1]
* Adcy9 (119811771): adenylate cyclase type 9 isoform X1 [K08049; EC 4.6.1.1]
* Hbegf (119814969): proheparin-binding EGF-like growth factor [K08523]
* Esr1 (119820547): LOW QUALITY PROTEIN: estrogen receptor [K08550]
* Esr2 (119819988): estrogen receptor beta [K08551]
* Araf (119805132): serine/threonine-protein kinase A-Raf isoform X1 [K08845; EC 2.7.11.1]
* E2f2 (119816691): transcription factor E2F2 [K09389]
* Med1 (119812178): mediator of RNA polymerase II transcription subunit 1 [K15144]
* Shc2 (119825434): SHC-transforming protein 2 [K17447]
* Shc3 (119817129): SHC-transforming protein 3 [K17448]
* Shc4 (119815646): SHC-transforming protein 4 isoform X1 [K17449]
* E2f1 (119815142): transcription factor E2F1 [K17454]
* Bik (119824041): Bcl-2-interacting killer [K18452]
* Notch2 (119800786): neurogenic locus notch homolog protein 2 isoform X1 [K20994]
* Notch3 (119808103): neurogenic locus notch homolog protein 3 [K20995]
* Notch4 (119822523): neurogenic locus notch homolog protein 4 [K20996]
* Jag2 (119819203): jagged-2 [K21635]

This pathway is Endocrine resistance - Arvicola amphibius (Eurasian water vole).
KEGG pathway aamp01522
Class: Human Diseases > Drug resistance: antineoplastic

Endocrine therapy is a key treatment strategy to control or eradicate hormone-responsive breast cancer. The most commonly used endocrine therapy agents are selective estrogen receptor modulators (SERMs, e.g. tamoxifen), estrogen synthesis inhibitors (e.g. aromatase inhibitors (AIs) such as anastrozole, letrozole, and exemestane), and selective estrogen receptor down-regulators (SERDs, e.g. fulvestrant). However, resistance to these agents has become a major clinical obstacle. Mechanisms of endocrine resistance include loss of ER-alpha expression, altered expression of coactivators or coregulators that play a critical role in ER-mediated gene transcription, ligand-independent growth factor signaling cascades that activate kinases and ER-phosphorylation, altered availability of active tamoxifen metabolites regulated by drug-metabolizing enzymes, such as CYP2D6, and deregulation of the cell cycle and apoptotic machinery.
